EMBL GEMs Gordonia aichiensis NBRC 108223: Tyrosine, Tryptophan, and Phenylalanine Metabolism
Organism: Gordonia aichiensis NBRC 108223
18 reactions and 17 genes.
The model file names no subsystems; reactions are grouped by the subsystem or pathway that their identifiers have in BiGG, VMH, KEGG or MetaCyc, so a group may be only a fragment of its pathway.

1. Anthranilate phosphoribosyltransferase, EC 2.4.2.18
   Anthranilate + 5-Phospho-alpha-D-ribose 1-diphosphate → Diphosphate + N-(5-Phospho-D-ribosyl)anthranilate  (cytosol)
   Genes: WP_005176214.1

2. Phosphoribosylanthranilate isomerase (irreversible), EC 5.3.1.24
   N-(5-Phospho-D-ribosyl)anthranilate → 1-(2-Carboxyphenylamino)-1-deoxy-D-ribulose 5-phosphate  (cytosol)
   Genes: WP_005179200.1

3. Indole-3-glycerol-phosphate synthase, EC 4.1.1.48
   1-(2-Carboxyphenylamino)-1-deoxy-D-ribulose 5-phosphate + H+ → C'-(3-Indolyl)-glycerol 3-phosphate + CO2 + H2O  (cytosol)
   Genes: WP_005179183.1

4. Tryptophan synthase (indoleglycerol phosphate), EC 4.2.1.20
   C'-(3-Indolyl)-glycerol 3-phosphate + L-Serine → Glyceraldehyde 3-phosphate + H2O + L-Tryptophan  (cytosol)

5. Tryptophan synthase (indoleglycerol phosphate), EC 4.2.1.20
   C'-(3-Indolyl)-glycerol 3-phosphate → Glyceraldehyde 3-phosphate + Indole  (cytosol)

6. Tryptophan synthase (indole), EC 4.2.1.20
   Indole + L-Serine → H2O + L-Tryptophan  (cytosol)
   Genes: WP_005178197.1

7. 3-deoxy-D-arabino-heptulosonate 7-phosphate synthetase, EC 2.5.1.54
   D-Erythrose 4-phosphate + H2O + Phosphoenolpyruvate → 2-Dehydro-3-deoxy-D-arabino-heptonate 7-phosphate + Phosphate  (cytosol)
   Genes: WP_005174923.1 or WP_040518827.1

8. 3-dehydroquinate synthase, EC 4.2.3.4
   2-Dehydro-3-deoxy-D-arabino-heptonate 7-phosphate → 3-Dehydroquinate + Phosphate  (cytosol)
   Genes: WP_005173190.1

9. 3-dehydroquinate dehydratase, irreversible, EC 4.2.1.10
   3-Dehydroquinate → 3-Dehydroshikimate + H2O  (cytosol)
   Genes: WP_005178459.1

10. Shikimate dehydrogenase, EC 1.1.1.282
   3-Dehydroshikimate + H+ + NADPH ⇌ NADP+ + Shikimate  (cytosol)
   Genes: WP_005173182.1 or WP_005173199.1 or WP_005176916.1

11. Shikimate kinase, EC 2.7.1.71
   ATP + Shikimate → ADP + H+ + Shikimate 5-phosphate  (cytosol)
   Genes: WP_005173188.1

12. 3-phosphoshikimate 1-carboxyvinyltransferase, EC 2.5.1.19
   Phosphoenolpyruvate + Shikimate 5-phosphate ⇌ 5-O-(1-Carboxyvinyl)-3-phosphoshikimate + Phosphate  (cytosol)
   Genes: WP_005170609.1

13. Chorismate synthase, EC 4.2.3.5
   5-O-(1-Carboxyvinyl)-3-phosphoshikimate → Chorismate + Phosphate  (cytosol)
   Genes: WP_005173186.1

14. Chorismate mutase, EC 5.4.99.5
   Chorismate → Prephenate  (cytosol)

15. Prephenate dehydrogenase, EC 1.3.1.12
   NAD+ + Prephenate → 3-(4-Hydroxyphenyl)pyruvate + CO2 + NADH  (cytosol)
   Genes: WP_005178594.1

16. Tyrosine transaminase, EC 2.6.1.1, 2.6.1.5, 2.6.1.57
   2-Oxoglutarate + L-Tyrosine ⇌ 3-(4-Hydroxyphenyl)pyruvate + L-Glutamate  (cytosol)
   Genes: WP_040517352.1

17. Phenylalanine transaminase, EC 2.6.1.9
   2-Oxoglutarate + L-Phenylalanine ⇌ L-Glutamate + Phenylpyruvate  (cytosol)
   Genes: WP_040517352.1

18. Prephenate dehydratase, EC 4.2.1.91
   H+ + Prephenate → CO2 + H2O + Phenylpyruvate  (cytosol)
   Genes: WP_005179250.1